Photosynthesis > photorespiration > glycerate:glycolate transporter
Durio zibethinus, MapMan bin assignment (PLAZA 5.0)

Identifier: 1.3.8
Parent bin: Photosynthesis > photorespiration

Genes assigned to this bin (1):
- Duzib205G1724
